Organism: Pantoea conspicua. Proteins placed by automatic annotation (unreviewed entries).

Member: aconitate hydratase (EC 4.2.1.3); 2-methylisocitrate dehydratase (EC 4.2.1.99). Genes: HA41_01570 (A0A1X1C2B1)
  citrate = D-threo-isocitrate [RHEA:10336]
  (2S,3R)-3-hydroxybutane-1,2,3-tricarboxylate = 2-methyl-cis-aconitate + H2O [RHEA:17941]

Pathway: propanoate degradation (organic acid metabolism) in Pantoea conspicua.
